Glycine cleavage in Dactylococcopsis salina PCC 8305

Genome GCF_000317615.1 (Cyanobacteriota); 5 of 5 orthologous groups present.

- GcvP1, Glycine cleavage system protein P (pyridoxal-binding), N-terminal domain (COG0403; EC 1.4.4.2): DACSA_RS00225 (WP_015227846.1, 973 aa)
- GcvP2, Glycine cleavage system protein P (pyridoxal-binding), C-terminal domain (COG1003; EC 1.4.4.2): DACSA_RS00225 (WP_015227846.1, 973 aa)
- GcvT, Glycine cleavage system protein T (aminomethyltransferase) (COG0404; EC 2.1.2.10): DACSA_RS03130 (WP_041235282.1, 373 aa), DACSA_RS17505 (WP_015231020.1, 601 aa)
- GcvH, Glycine cleavage system protein H (lipoate-binding) (COG0509): DACSA_RS00230 (WP_015227847.1, 129 aa)
- Lpd, Dihydrolipoyl dehydrogenase (COG1249; EC 1.8.1.4): DACSA_RS03085 (WP_015228376.1, 466 aa), DACSA_RS10115 (WP_015229662.1, 475 aa), DACSA_RS14535 (WP_015230484.1, 451 aa), DACSA_RS16500 (WP_015230835.1, 476 aa)
